Organism: Brachypodium distachyon
Source: MapMan bin assignment (PLAZA 5.0)

Galacturonosyltransferase (6):
LOC100840880 LOC100841465 LOC100842064 LOC100842863 LOC100844228 LOC100846892

Glucuronosyltransferase activities (7):
LOC100840450, LOC100840877, LOC100844966, LOC100846502, LOC100831615, LOC100824260, LOC100843066

Xylosyltransferase activities (18):
LOC100827153 LOC100841498 LOC100833936 LOC100839476 LOC100843114 LOC100831545 LOC100844505 LOC100834615 LOC100835653 LOC100828169 LOC100835571 LOC100832428 LOC100842146 LOC100836086 LOC100825423 LOC100830089 LOC100830399 LOC100824060

Alpha-1,3-arabinosyltransferase (2):
- LOC100837177 (uncharacterized LOC100837177)
- LOC100845100 (uncharacterized LOC100845100)

MapMan bin: Cell wall organisation > hemicellulose > xylan > biosynthesis
Identifier: 21.2.2.1
Parent bin: Cell wall organisation > hemicellulose > xylan
Child terms with annotated genes: Cell wall organisation > hemicellulose > xylan > biosynthesis > galacturonosyltransferase (6); Cell wall organisation > hemicellulose > xylan > biosynthesis > glucuronosyltransferase activities (7); Cell wall organisation > hemicellulose > xylan > biosynthesis > xylosyltransferase activities (18); Cell wall organisation > hemicellulose > xylan > biosynthesis > xylan alpha-1,3-arabinosyltransferase (2)
